Organism: Phreatobacter aquaticus. Proteins placed by automatic annotation (unreviewed entries).

Sub-pathway: 4-methyl-5-(2-phosphoethyl)-thiazole from 5-(2-hydroxyethyl)-4-methylthiazole
Step 1 of 1: hydroxyethylthiazole kinase (EC 2.7.1.50). Genes: thiM (E8L99_21355, A0A4D7QVY1)
  5-(2-hydroxyethyl)-4-methylthiazole + ATP = 4-methyl-5-(2-phosphooxyethyl)-thiazole + ADP + H(+) [RHEA:24212]

Sub-pathway: thiamine phosphate from 4-amino-2-methyl-5-diphosphomethylpyrimidine and 4-methyl-5-(2-phosphoethyl)-thiazole
Step 1 of 1: thiamine phosphate synthase (EC 2.5.1.3). Genes: E8L99_06375 (A0A4D7QBK1)
  2-[(2R,5Z)-2-carboxy-4-methylthiazol-5(2H)-ylidene]ethyl phosphate + 4-amino-2-methyl-5-(diphosphooxymethyl)pyrimidine + 2 H(+) = thiamine phosphate + CO2 + diphosphate [RHEA:47844]
  2-(2-carboxy-4-methylthiazol-5-yl)ethyl phosphate + 4-amino-2-methyl-5-(diphosphooxymethyl)pyrimidine + 2 H(+) = thiamine phosphate + CO2 + diphosphate [RHEA:47848]
  4-methyl-5-(2-phosphooxyethyl)-thiazole + 4-amino-2-methyl-5-(diphosphooxymethyl)pyrimidine + H(+) = thiamine phosphate + diphosphate [RHEA:22328]

Sub-pathway: thiamine diphosphate from thiamine phosphate
Step 1 of 1: thiamine-phosphate kinase (EC 2.7.4.16). Genes: thiL (E8L99_14310, A0A4D7QRW3)
  thiamine phosphate + ATP = thiamine diphosphate + ADP [RHEA:15913]

Not placed at a step:
Member: phosphomethylpyrimidine synthase (EC 4.1.99.17). Genes: thiC (E8L99_06380, A0A4D7QFJ2)
  5-amino-1-(5-phospho-beta-D-ribosyl)imidazole + S-adenosyl-L-methionine = 4-amino-2-methyl-5-(phosphooxymethyl)pyrimidine + CO + 5'-deoxyadenosine + formate + L-methionine + 3 H(+) [RHEA:24840]
Other members. Genes: thiD (E8L99_21350, A0A4D7QNQ1)

Pathway: thiamine diphosphate biosynthesis (cofactor biosynthesis) in Phreatobacter aquaticus.
